Gut microbiome atlas model msp_0609: Sphingolipid metabolism
Organism: unclassified Bacteroides (metagenomic species pangenome msp_0609)
7 reactions.
The model file names no subsystems; reactions are grouped by the subsystem or pathway that their identifiers have in BiGG, VMH, KEGG or MetaCyc, so a group may be only a fragment of its pathway.

1. Sphingomyelin cholinephosphohydrolase, EC 3.1.4.12
   H2O + Sphingomyelin → Ceramide + Phosphocholine  (cytosol)

2. beta-D-Galactosyl-1,4-beta-D-glucosylceramide galactohydrolase, EC 3.2.1.23
   H2O + LacCer → beta D-Galactose + Glucocerebroside  (cytosol)

3. D-Glucosyl-N-acylsphingosine glucohydrolase, EC 3.2.1.45
   H2O + Glucocerebroside → D-Glucose + Ceramide  (cytosol)

4. Acylneuraminyl hydrolase, EC 3.2.1.18
   H2O + GM4 → Neu5Ac + Cerebroside  (cytosol)

5. Sulfatide sulfohydrolase, EC 3.1.6.1, 3.1.6.8
   H2O + Sulfatide → Sulfate + H+ + Cerebroside  (cytosol)

6. beta-D-Galactosyl-1,4-beta-D-glucosylceramide galactohydrolase, EC 3.2.1.23
   H2O + LacCer → Galactose + Glucocerebroside  (cytosol)

7. Digalactosylceramide galactohydrolase, EC 3.2.1.22
   H2O + Digalactosylceramide → Galactose + Cerebroside  (cytosol)